Homologous recombination - Exiguobacterium acetylicum
KEGG pathway eace03440
Organism: Exiguobacterium acetylicum (Prokaryotes > Bacteria > Bacilli > Exiguobacterium)
The steps and any description are KEGG's general ones. This genome's genes are matched to them by orthology.
Class: Genetic Information Processing > Replication and repair

[Genes]
* recJ (KKI46_11615): single-stranded-DNA-specific exonuclease RecJ [K07462; EC 3.1.-.-]
* ssb (KKI46_16375): single-stranded DNA-binding protein [K03111]
* recF (KKI46_00020): DNA replication/repair protein RecF [K03629]
* recO (KKI46_04530): DNA repair protein RecO [K03584]
* recR (KKI46_00135): recombination mediator RecR [K06187]
* recA (KKI46_05540): recombinase RecA [K03553]
* polA (KKI46_12155): DNA polymerase I [K02335; EC 2.7.7.7]
* ruvA (KKI46_11650): Holliday junction branch migration protein RuvA [K03550]
* ruvB (KKI46_11645): Holliday junction branch migration DNA helicase RuvB [K03551; EC 5.6.2.4]
* recG (KKI46_10720): ATP-dependent DNA helicase RecG [K03655; EC 5.6.2.4]
* KKI46_11535: ATP-dependent RecD-like DNA helicase [K03581; EC 3.1.11.5]
* KKI46_12225: DNA polymerase III subunit alpha [K02337; EC 2.7.7.7]
* KKI46_10370: PolC-type DNA polymerase III [K03763; EC 2.7.7.7]
* dnaN (KKI46_00010): DNA polymerase III subunit beta [K02338; EC 2.7.7.7]
* dnaX (KKI46_00125): DNA polymerase III subunit gamma/tau [K02343; EC 2.7.7.7]
* holA (KKI46_04275): DNA polymerase III subunit delta [K02340; EC 2.7.7.7]
* KKI46_00250: DNA polymerase III subunit delta' [K02341; EC 2.7.7.7]
* KKI46_15430: 3'-5' exonuclease [K02342; EC 2.7.7.7]
* priA (KKI46_10795): primosomal protein N' [K04066; EC 5.6.2.4]
